Organism: Cucurbita moschata. Proteins placed by automatic annotation (unreviewed entries).

Sub-pathway: D-glucuronate from myo-inositol
Step 1 of 1: inositol oxygenase (EC 1.13.99.1). Genes: LOC111444193 (A0A6J1FCP0), LOC111457664 (A0A6J1GUX8), LOC111461362 (A0A6J1HBL6)
  myo-inositol + O2 = D-glucuronate + H2O + H(+) [RHEA:23696]

Not placed at a step:
Other members. Genes: LOC111450290 (A0A6J1G2U9)

Pathway: myo-inositol degradation into D-glucuronate (polyol metabolism) in Cucurbita moschata.
